Multi-process regulation > phosphatidylinositol and inositol phosphate system > biosynthesis > phosphatidylinositol kinase activities > phosphatidylinositol 4-kinase activities > phosphatidylinositol 4-kinase (PI4K-gamma)
Triticum aestivum, MapMan bin assignment (PLAZA 5.0)

Identifier: 27.5.1.4.2.3
Parent bin: Multi-process regulation > phosphatidylinositol and inositol phosphate system > biosynthesis > phosphatidylinositol kinase activities > phosphatidylinositol 4-kinase activities

Genes assigned to this bin (15):
- LOC123055078 (phosphatidylinositol 4-kinase gamma 6)
- LOC123058275 (phosphatidylinositol 4-kinase gamma 1)
- LOC123065338 (phosphatidylinositol 4-kinase gamma 1)
- LOC123074456 (phosphatidylinositol 4-kinase gamma 1)
- LOC123104067 (phosphatidylinositol 4-kinase gamma 5)
- LOC123112289 (phosphatidylinositol 4-kinase gamma 5)
- LOC123121814 (phosphatidylinositol 4-kinase gamma 5)
- LOC123147731 (phosphatidylinositol 4-kinase gamma 4)
- LOC123150150 (phosphatidylinositol 4-kinase gamma 5)
- LOC123161032 (phosphatidylinositol 4-kinase gamma 4)
- LOC123161354 (phosphatidylinositol 4-kinase gamma 5)
- LOC123168748 (phosphatidylinositol 4-kinase gamma 5)
- LOC123169326 (phosphatidylinositol 4-kinase gamma 4)
- LOC123190931 (phosphatidylinositol 4-kinase gamma 6)
- TraesCS2B03G1428500
